Organism: Gallus gallus

Inferred computationally, by protein orthology, from the curated human pathway; names of forms and residue numbers follow that pathway's proteins.

Steps, following the curated links (steps without a link are placed after those that make their inputs):

(1) Activated protein C is released from PROCR
PROCR:Activated protein C [plasma membrane] => PROCR [plasma membrane] + Activated protein C [extracellular region]
Where:
  PROCR:Activated protein C = complex of PROCR, Activated protein C
  Activated protein C = complex of 8xCbxE-3D-PROC(43-197), Ca2+, PROC(212-461)
  8xCbxE-3D-PROC(43-197): with L-gamma-carboxyglutamic acid at 71, L-gamma-carboxyglutamic acid at 68, L-gamma-carboxyglutamic acid at 67, L-gamma-carboxyglutamic acid at 62, L-gamma-carboxyglutamic acid at 61, L-gamma-carboxyglutamic acid at 58, L-gamma-carboxyglutamic acid at 56, L-gamma-carboxyglutamic acid at 49, (2S,3R)-3-hydroxyaspartic acid at 113
References, PMID: 22477541, 17635713, 17110453
Next: step 2

(2) Activated protein C binds Protein S
11xCbxE-PROS1 [plasma membrane] + Activated protein C [extracellular region] => Activated protein C:Protein S [plasma membrane]
Where:
  11xCbxE-PROS1: with L-gamma-carboxyglutamic acid at 77, L-gamma-carboxyglutamic acid at 73, L-gamma-carboxyglutamic acid at 70, L-gamma-carboxyglutamic acid at 67, L-gamma-carboxyglutamic acid at 66, L-gamma-carboxyglutamic acid at 61, L-gamma-carboxyglutamic acid at 60, L-gamma-carboxyglutamic acid at 57, L-gamma-carboxyglutamic acid at 55, L-gamma-carboxyglutamic acid at 48, L-gamma-carboxyglutamic acid at 47
  Activated protein C:Protein S = complex of 11xCbxE-PROS1, Activated protein C
References, PMID: 10026158, 8440691, 6892911
Next: step 3

(3) factor Va -> factor Vi
factor Va => F5(535-737) + factor Vi intermediate form
Compartment: extracellular region
Catalyst: Activated protein C:Protein S [plasma membrane], serine-type endopeptidase activity (active unit: Activated protein C) (EC 3.4.21.-)
Where:
  factor Va = complex of Ca2+, F5(1574-2224), F5(29-737)
  factor Vi intermediate form = complex of F5(29-534), F5(1574-2224)
References, PMID: 16935856, 2538457, 21730834, 7499257, 7673148, 7989361
Next: step 4

(4) Activated protein C cleaves Factor Va intermediate form for Factor Va
factor Vi intermediate form => F5(335-534) + factor Vi
Compartment: extracellular region
Catalyst: Activated protein C:Protein S [plasma membrane], serine-type endopeptidase activity (active unit: Activated protein C) (EC 3.4.21.-)
Where:
  factor Vi = complex of F5(29-334), F5(1574-2224)
References, PMID: 16935856, 10688829, 8144529, 21730834, 7499257, 7673148, 7989361, 8822928, 12595311

(5) Soluble PROCR binds activated protein C
PROCR(18-?) + Activated protein C => PROCR(18-?):Activated protein C
Compartment: extracellular region
Where:
  PROCR(18-?):Activated protein C = complex of PROCR(18-?), Activated protein C
References, PMID: 10681521, 9218519, 10688825, 23202369, 9427734, 11035113

(6) EPCR binds Protein C
Protein C [extracellular region] + PROCR [plasma membrane] => PROCR:Protein C [plasma membrane]
Negative regulators: PROCR(18-?):Activated protein C [extracellular region]
Where:
  Protein C = complex of 8xCbxE-3D-PROC(43-197), PROC(200-461)
  PROCR:Protein C = complex of Protein C, PROCR
References, PMID: 24741378, 8816778, 11238108, 7929370

(7) SERPINA5 binds activated protein C
LOC107049127(26-406) + Activated protein C => SERPINA5:Activated protein C
Compartment: extracellular region
Activators (+): GAG [plasma membrane]
Where:
  SERPINA5:Activated protein C = complex of LOC107049127(26-406), Activated protein C
  GAG = glycosaminoglycan
References, PMID: 11994010, 16678686, 17059431, 7592694, 18974053, 6323392

(8) SERPINC1 binds heparan sulfate
SERPINC1 [extracellular region] + HSPGs [plasma membrane] => SERPINC1:HSPGs [plasma membrane]
Where:
  HSPGs = any of HS(1)-PGs, HS(2)-PGs, HS(3)-PGs, HS(4)-PGs, HS(5)-PGs, HS/HPIN-PGs
  HS(1)-PGs = any of HS(1)-GPC1, HS(1)-GPC3, HS(1)-GPC4, HS(1)-GPC5, HS(1)-GPC6, HS(1)-SDC1, HS(1)-SDC2, HS(1)-SDC3, HS(1)-SDC4
  HS(1)-GPC1: with O-xylosyl-L-serine
  HS(1)-GPC3: with O-xylosyl-L-serine
  HS(1)-GPC4: with O-xylosyl-L-serine
  HS(1)-GPC5: with O-xylosyl-L-serine
  HS(1)-GPC6: with O-xylosyl-L-serine
  HS(1)-SDC1: with O-xylosyl-L-serine
  HS(1)-SDC2: with O-xylosyl-L-serine
  HS(1)-SDC3: with O-xylosyl-L-serine
  HS(1)-SDC4: with O-xylosyl-L-serine
  HS(2)-PGs = any of HS(2)-GPC1, HS(2)-GPC3, HS(2)-GPC4, HS(2)-GPC5, HS(2)-GPC6, HS(2)-SDC1, HS(2)-SDC2, HS(2)-SDC3, HS(2)-SDC4
  HS(2)-GPC1: with O-xylosyl-L-serine
  HS(2)-GPC3: with O-xylosyl-L-serine
  HS(2)-GPC4: with O-xylosyl-L-serine
  HS(2)-GPC5: with O-xylosyl-L-serine
  HS(2)-GPC6: with O-xylosyl-L-serine
  HS(2)-SDC1: with O-xylosyl-L-serine
  HS(2)-SDC2: with O-xylosyl-L-serine
  HS(2)-SDC3: with O-xylosyl-L-serine
  HS(2)-SDC4: with O-xylosyl-L-serine
  HS(3)-PGs = any of HS(3)-GPC1, HS(3)-GPC3, HS(3)-GPC4, HS(3)-GPC5, HS(3)-GPC6, HS(3)-SDC1, HS(3)-SDC2, HS(3)-SDC3, HS(3)-SDC4
  HS(3)-GPC1: with O-xylosyl-L-serine
  HS(3)-GPC3: with O-xylosyl-L-serine
  HS(3)-GPC4: with O-xylosyl-L-serine
  HS(3)-GPC5: with O-xylosyl-L-serine
  HS(3)-GPC6: with O-xylosyl-L-serine
  HS(3)-SDC1: with O-xylosyl-L-serine
  HS(3)-SDC2: with O-xylosyl-L-serine
  HS(3)-SDC3: with O-xylosyl-L-serine
  HS(3)-SDC4: with O-xylosyl-L-serine
  HS(4)-PGs = any of HS(4)-GPC1, HS(4)-GPC3, HS(4)-GPC4, HS(4)-GPC5, HS(4)-GPC6, HS(4)-SDC1, HS(4)-SDC2, HS(4)-SDC3, HS(4)-SDC4
  HS(4)-GPC1: with O-xylosyl-L-serine
  HS(4)-GPC3: with O-xylosyl-L-serine
  HS(4)-GPC4: with O-xylosyl-L-serine
  HS(4)-GPC5: with O-xylosyl-L-serine
  HS(4)-GPC6: with O-xylosyl-L-serine
  HS(4)-SDC1: with O-xylosyl-L-serine
  HS(4)-SDC2: with O-xylosyl-L-serine
  HS(4)-SDC3: with O-xylosyl-L-serine
  HS(4)-SDC4: with O-xylosyl-L-serine
  HS(5)-PGs = any of HS(5)-GPC1, HS(5)-GPC3, HS(5)-GPC4, HS(5)-GPC5, HS(5)-GPC6, HS(5)-SDC1, HS(5)-SDC2, HS(5)-SDC3, HS(5)-SDC4
  HS(5)-GPC1: with O-xylosyl-L-serine
  HS(5)-GPC3: with O-xylosyl-L-serine
  HS(5)-GPC4: with O-xylosyl-L-serine
  HS(5)-GPC5: with O-xylosyl-L-serine
  HS(5)-GPC6: with O-xylosyl-L-serine
  HS(5)-SDC1: with O-xylosyl-L-serine
  HS(5)-SDC2: with O-xylosyl-L-serine
  HS(5)-SDC3: with O-xylosyl-L-serine
  HS(5)-SDC4: with O-xylosyl-L-serine
  HS/HPIN-PGs = any of HS(6)-GPC1, HS(6)-GPC3, HS(6)-GPC4, HS(6)-GPC5, HS(6)-GPC6, HS(6)-SDC1, HS(6)-SDC2, HS(6)-SDC3, HS(6)-SDC4
  HS(6)-GPC1: with O-xylosyl-L-serine
  HS(6)-GPC3: with O-xylosyl-L-serine
  HS(6)-GPC4: with O-xylosyl-L-serine
  HS(6)-GPC5: with O-xylosyl-L-serine
  HS(6)-GPC6: with O-xylosyl-L-serine
  HS(6)-SDC1: with O-xylosyl-L-serine
  HS(6)-SDC2: with O-xylosyl-L-serine
  HS(6)-SDC3: with O-xylosyl-L-serine
  HS(6)-SDC4: with O-xylosyl-L-serine
  SERPINC1:HSPGs = complex of SERPINC1, HSPGs
References, PMID: 17875649, 25331949, 20685328, 3744129, 7667822, 12907439, 39333740, 9241705, 20216984
Next: step 9

(9) activated thrombin (factor IIa) + SERPINC1:HS -> thrombin:SERPINC1:HS
activated thrombin (factor IIa) [extracellular region] + SERPINC1:HSPGs [plasma membrane] => thrombin:SERPINC1:HSPGs [plasma membrane]
Where:
  activated thrombin (factor IIa) = complex of 6 Ca2+, F2(364-622), F2(315-363)
  thrombin:SERPINC1:HSPGs = complex of SERPINC1:HSPGs, activated thrombin (factor IIa)
References, PMID: 12907439
Follows, from another pathway: FII -> FIIa + FII activation peptide (FVa:FXa catalyst)
Next: step 10

(10) thrombin:antithrombin III:heparan sulfate -> thrombin:cleaved antithrombin III:heparan sulfate
thrombin:SERPINC1:HSPGs => thrombin:cleaved SERPINC1:HSPGs
Compartment: plasma membrane
Catalyst: thrombin:SERPINC1:HSPGs, serine-type endopeptidase activity (active unit: activated thrombin (factor IIa)) (EC 3.4.21.-)
Where:
  thrombin:cleaved SERPINC1:HSPGs = complex of cleaved antithrombin III, activated thrombin (factor IIa), HSPGs
  cleaved antithrombin III = complex of SERPINC1(33-425), SERPINC1(426-464)
References, PMID: 12907439
Next: step 11

(11) thrombin:cleaved SERPINC1:HSPGs-> thrombin:cleaved SERPINC1 + HSPGs
thrombin:cleaved SERPINC1:HSPGs [plasma membrane] => thrombin:cleaved SERPINC1 [extracellular region] + HSPGs [plasma membrane]
Where:
  thrombin:cleaved SERPINC1 = complex of activated thrombin (factor IIa), cleaved SERPINC1
  cleaved SERPINC1 = complex of SERPINC1(426-464), SERPINC1(33-425)
References, PMID: 12907439

(12) FXa binds SERPINC1:HS
factor Xa [extracellular region] + SERPINC1:HSPGs [plasma membrane] => FXa:SERPINC1:HS [plasma membrane]
Catalyst: SERPINC1:HSPGs [plasma membrane], serine-type endopeptidase inhibitor activity (active unit: SERPINC1)
Where:
  factor Xa = complex of 11xCbxE-3D-F10(41-179), 20 Ca2+, F10(235-488)
  11xCbxE-3D-F10(41-179): with L-gamma-carboxyglutamic acid at 79, L-gamma-carboxyglutamic acid at 72, L-gamma-carboxyglutamic acid at 69, L-gamma-carboxyglutamic acid at 66, L-gamma-carboxyglutamic acid at 65, L-gamma-carboxyglutamic acid at 60, L-gamma-carboxyglutamic acid at 59, L-gamma-carboxyglutamic acid at 56, L-gamma-carboxyglutamic acid at 54, L-gamma-carboxyglutamic acid at 47, L-gamma-carboxyglutamic acid at 46, (2S,3R)-3-hydroxyaspartic acid at 103
  FXa:SERPINC1:HS = complex of factor Xa, SERPINC1:HSPGs
References, PMID: 16618121, 25331949, 12907439, 16619025, 32780936

(13) TFPIα binds FV intermediate and protein S
11xCbxE-PROS1 + factor Va intermediate + TFPI => TFPIα:FV intermediate:PROS1
Compartment: extracellular region
Where:
  factor Va intermediate = complex of Ca2+, F5(1047-2224), F5(29-737)
  TFPIα:FV intermediate:PROS1 = complex of 11xCbxE-PROS1, factor Va intermediate, TFPI
References, PMID: 24127605, 26603155, 36746318, 25163770, 30046712, 35247027, 39259668, 33376137, 22707727, 9468488, 20479289, 23347185, 22201743, 24620349, 16488980, 39617184, 28420729, 27801970, 16246254, 36862974, 24740810, 24014022, 38007061, 35279938, 2271516, 23839295, 24233490
Follows, from another pathway: Exocytosis of platelet alpha granule contents; factor V -> factor Va intermediate + factor V activation peptide (FXa catalyst); factor V -> factor Va intermediate + factor V activation peptide (thrombin catalyst)

(14) TFPIα:FV intermediate:PROS1 binds TF:FVIIa:FXa
TFPIα:FV intermediate:PROS1 [extracellular region] + TF:FVIIa:FXa [plasma membrane] => TFPIα:FV inremediate:PROS1:TF:FVIIa:FXa [plasma membrane]
Where:
  TF:FVIIa:FXa = complex of TF:FVIIa, factor Xa
  TF:FVIIa = complex of PalmC, 2HC-F3, factor VIIa
  PalmC, 2HC-F3: with S-palmitoyl-L-cysteine at 277, L-cystine (cross-link) at 218
  factor VIIa = complex of F7(213-466), Ca2+, 10xCbxE-F7(61-212)
  10xCbxE-F7(61-212): with L-gamma-carboxyglutamic acid at 95, L-gamma-carboxyglutamic acid at 89, L-gamma-carboxyglutamic acid at 86, L-gamma-carboxyglutamic acid at 85, L-gamma-carboxyglutamic acid at 80, L-gamma-carboxyglutamic acid at 79, L-gamma-carboxyglutamic acid at 76, L-gamma-carboxyglutamic acid at 74, L-gamma-carboxyglutamic acid at 67, L-gamma-carboxyglutamic acid at 66
  TFPIα:FV inremediate:PROS1:TF:FVIIa:FXa = complex of TFPIα:FV intermediate:PROS1, TF:FVIIa:FXa
References, PMID: 22405586, 24127605, 25163770, 16246254, 30046712, 39259668, 35279938, 9468488, 23347185, 22144186, 22201743, 24620349, 2271516, 12835228, 23839295, 22563084
Follows, from another pathway: FVII is activated within TF:FVII:FXa; TF:FVIIa converts FX to FXa

(15) SERPINA10 binds PROZ
13xCbxE-PROZ + SERPINA10 => SERPINA10:PROZ
Compartment: extracellular region
Where:
  13xCbxE-PROZ: with L-gamma-carboxyglutamic acid at 47, L-gamma-carboxyglutamic acid at 48, L-gamma-carboxyglutamic acid at 51, L-gamma-carboxyglutamic acid at 55, L-gamma-carboxyglutamic acid at 57, L-gamma-carboxyglutamic acid at 60, L-gamma-carboxyglutamic acid at 61, L-gamma-carboxyglutamic acid at 66, L-gamma-carboxyglutamic acid at 67, L-gamma-carboxyglutamic acid at 70, L-gamma-carboxyglutamic acid at 73, L-gamma-carboxyglutamic acid at 75, L-gamma-carboxyglutamic acid at 80
  SERPINA10:PROZ = complex of 13xCbxE-PROZ, SERPINA10
References, PMID: 25713144, 30918026, 19528533, 24960590, 18502758, 20427285, 18768472, 35551912, 11341501, 22786881
Next: step 16

(16) SERPINA10:PROZ binds FXa
SERPINA10:PROZ [extracellular region] + FVa:FXa [plasma membrane] => SERPINA10:FXa:FVa [plasma membrane]
Where:
  FVa:FXa = complex of factor Va, factor Xa
  SERPINA10:FXa:FVa = complex of 13xCbxE-PROZ, FVa:FXa, SERPINA10
References, PMID: 30918026, 20427285, 24960590, 18768472, 11341501, 19172319, 22536522, 11049983, 25713144, 16079143, 19528533, 18502758, 22786881

(17) Factor IIa inhibitors (peptide) bind IIa
activated thrombin (factor IIa) + Factor IIa inhibitors (peptide) => Factor IIa inhibitors (peptide):IIa
Compartment: extracellular region
Where:
  Factor IIa inhibitors (peptide) = any of bivalirudin (6470), desirudin (6458), lepirudin (6469)
  Factor IIa inhibitors (peptide):IIa = complex of activated thrombin (factor IIa), Factor IIa inhibitors (peptide)
References, PMID: 2384594, 11833835, 21932952

(18) SERPINC1 binds SERPINC1 activators
SERPINC1 activators [plasma membrane] + SERPINC1 [extracellular region] => SERPINC1:SERPINC1 activators [plasma membrane]
Where:
  SERPINC1 activators = any of dalteparin, danaparoid, enoxaparin, fondaparinux, heparin, tinzaparin
  dalteparin = dalteparin [Guide to Pharmacology:6803]
  danaparoid = danaparoid [Guide to Pharmacology:6804]
  enoxaparin = enoxaparin [Guide to Pharmacology:6811]
  fondaparinux = fondaparinux [Guide to Pharmacology:6819]
  heparin = heparin [Guide to Pharmacology:4214]
  tinzaparin = tinzaparin [Guide to Pharmacology:6846]
  SERPINC1:SERPINC1 activators = complex of SERPINC1, SERPINC1 activators
References, PMID: 32560658, 32577638, 3744129, 7667822, 12907439, 32281926, 9241705

(19) ANO5, ANO6 expose PS, PE on endothelial cells
APLs [cytoplasmic side of plasma membrane] => APLs [external side of plasma membrane]
Catalyst: ANO5:ANO5:Ca2+, ANO6:ANO6:Ca2+ [plasma membrane], phospholipid scramblase activity
Where:
  APLs = any of PE, PS
  PE = phosphatidylethanolamine zwitterion
  PS = 3-sn-phosphatidyl-L-serine
  ANO5:ANO5:Ca2+, ANO6:ANO6:Ca2+ = any of ANO5:ANO5:Ca2+, ANO6:ANO6:Ca2+
  ANO5:ANO5:Ca2+ = complex of 2 ANO5, 2 Ca2+
  ANO6:ANO6:Ca2+ = complex of 2 ANO6, 2 Ca2+
References, PMID: 30108217, 38749289, 29134661, 30648972, 21107324, 35138612, 36951953

(20) TFPIβ binds TF:FVIIa:FXa
TF:FVIIa:FXa + GalNAc-S202, T203-TFPIβ => TFPIβ:FXa:TF:FVIIa
Compartment: plasma membrane
Where:
  GalNAc-S202, T203-TFPIβ: with O-(N-acetylamino)galactosyl-L-serine at 202, O-(N-acetylamino)galactosyl-L-threonine at 203
  TFPIβ:FXa:TF:FVIIa = complex of TF:FVIIa, factor Xa, GalNAc-S202, T203-TFPIβ
References, PMID: 22405586, 25163770, 16246254, 39259668, 35279938, 9468488, 23347185, 22144186, 22201743, 24620349, 12835228, 2271516, 23839295, 22563084
Follows, from another pathway: FVII is activated within TF:FVII:FXa; TF:FVIIa converts FX to FXa

(21) Protease nexin-1 (SERPINE2) is a specific and extremely efficient inhibitor of thrombin
activated thrombin (factor IIa) + SERPINE2:GAG => SERPINE2:GAG:activated thrombin (factor IIa)
Compartment: plasma membrane
Where:
  SERPINE2:GAG = complex of 2 SERPINE2, GAG
  SERPINE2:GAG:activated thrombin (factor IIa) = complex of activated thrombin (factor IIa), SERPINE2:GAG
References, PMID: 22234688, 19855083, 3102483, 22618708

(22) SMPD1 converts sphingomyelin to ceramide
H2O [cytosol] + tissue factor : SPHM d18:1 [plasma membrane] => ChoP [plasma membrane] + F3 [plasma membrane] + Ceramide [plasma membrane]
Catalyst: SMPD1(47-629) [plasma membrane], sphingomyelin phosphodiesterase activity (EC 3.1.4.12)
Where:
  tissue factor : SPHM d18:1 = complex of F3, SPHM d18:1
  SPHM d18:1 = sphingomyelin d18:1
  ChoP = choline phosphate(1-)
  Ceramide = N-acylsphingosine
References, PMID: 28758160, 30861549, 31262782, 36412194

(23) Factor Xa inhibitors bind Va:Xa
FVa:FXa [plasma membrane] + Factor Xa inhibitors [extracellular region] => Va:Xa:Factor Xa inhibitors [plasma membrane]
Where:
  Factor Xa inhibitors = any of apixaban, betrixaban, edoxaban, Xarelto, eribaxaban
  apixaban = apixaban [Guide to Pharmacology:6390]
  betrixaban = betrixaban [Guide to Pharmacology:9602]
  edoxaban = edoxaban [Guide to Pharmacology:7575]
  Xarelto = rivaroxaban [Guide to Pharmacology:6388]
  eribaxaban = eribaxaban [Guide to Pharmacology:7408]
  Va:Xa:Factor Xa inhibitors = complex of FVa:FXa, Factor Xa inhibitors
References, PMID: 19297154, 25855704, 23683607, 25352938, 26780737, 16161994, 24554904

(24) Factor IIa inhibitors (compounds) binds IIa
activated thrombin (factor IIa) + Factor IIa inhibitors (compounds) => Factor IIa inhibitors (compounds):IIa
Compartment: extracellular region
Where:
  Factor IIa inhibitors (compounds) = any of argatroban, dabigatran, melagatran, DUP-714
  argatroban = argatroban [Guide to Pharmacology:6385]
  dabigatran = dabigatran [Guide to Pharmacology:6380]
  melagatran = melagatran [Guide to Pharmacology:6382]
  DUP-714 = Dup-714 [Guide to Pharmacology:8760]
  Factor IIa inhibitors (compounds):IIa = complex of activated thrombin (factor IIa), Factor IIa inhibitors (compounds)
References, PMID: 9459334, 26095746, 17598008, 17506785, 9469622, 1930190

(25) Activated protein C:PROCR binds F2R
PROCR:Activated protein C + F2RL1(42-425) => PROCR:Activated protein C:F2R
Compartment: plasma membrane
Where:
  PROCR:Activated protein C:F2R = complex of PROCR:Activated protein C, F2RL1(42-425)
References, PMID: 12052963, 17635713, 17110453

(26) SERPIND1 binds activated thrombin (factor IIa)
activated thrombin (factor IIa) + SERPIND1 => activated thrombin (factor IIa):SERPIND1
Compartment: extracellular region
Activators (+): GAG [plasma membrane]
Where:
  activated thrombin (factor IIa):SERPIND1 = complex of activated thrombin (factor IIa), SERPIND1
References, PMID: 9433487, 6577437, 1939083, 3863104, 15337701

(27) Factor Xa inhibitors binds Xa
factor Xa [plasma membrane] + Factor Xa inhibitors [extracellular region] => factor Xa:Factor Xa inhibitors [plasma membrane]
Where:
  factor Xa:Factor Xa inhibitors = complex of factor Xa, Factor Xa inhibitors
References, PMID: 19297154, 25855704, 19170587, 23683607, 25352938, 26780737, 16161994, 21434944, 24554904

(28) factor XIa binds PN2
factor XIa:GPIb:GPIX:GPV complex [plasma membrane] + APP(18-770) [extracellular region] => factor XIa:APP (18-770) [extracellular region]
Activators (+): Heparins [plasma membrane]
Where:
  factor XIa:GPIb:GPIX:GPV complex = complex of factor XIa, GPIb-IX-V
  factor XIa = complex of 2 KLKB1(388-625), 2 KLKB1(19-387)
  GPIb-IX-V = complex of 2 GPIb, Ghost homologue of GP5, 2 GP9
  GPIb = complex of LRRC3C, 2 GP1BB
  factor XIa:APP (18-770) = complex of factor XIa:GPIb:GPIX:GPV complex, APP(18-770)
References, PMID: 9003194, 16085935, 9334179, 2110384, 7778065, 22674803, 2506449, 2112543, 20647553, 28499154, 23172304, 10769134, 1421395
Follows, from another pathway: Exocytosis of platelet alpha granule contents; factor XI:platelet glycoprotein (GP) Ib:IX:V complex -> factor XIa:platelet glycoprotein (GP) Ib:IX:V complex (thrombin catalyst); factor XI:platelet glycoprotein (GP) Ib:IX:V complex -> factor XIa:platelet glycoprotein (GP) Ib:IX:V complex (XIIa catalyst)

Members (sub-pathways included) (39): 6458, 6469, 6470, ANO5, ANO6, APP, F10, F2, F2RL1, F3, F5, F7, F9, GP1BB, GP9, GPC1, GPC3, GPC4, GPC5, GPC6, KLKB1, KNG1, LOC107049127, LRRC3C, PROC, PROCR, PROS1, PROZ, PRSS56, SDC1, SDC2, SDC3, SDC4, SERPINA10, SERPINC1, SERPIND1, SERPINE2, SMPD1, TFPI

These steps make up the pathway: Regulation of clotting cascade
Reactome R-GGA-9769739

Parent pathway: Coagulation pathway
Sub-pathways:
- FXIIa, PKa activate coagulation factors

References, PMID: 22405586, 24741378, 18492805, 20427285, 19855083, 36074019, 2271516, 12907439, 23839295, 26780737